EMBL GEMs Cylindrospermum stagnale PCC 7417: Histidine metabolism
Organism: Cylindrospermum stagnale PCC 7417
11 reactions and 10 genes.
The model file names no subsystems; reactions are grouped by the subsystem or pathway that their identifiers have in BiGG, VMH, KEGG or MetaCyc, so a group may be only a fragment of its pathway.

1. Allantoate amidinohydrolase  reversible (ALLTAHr), EC 3.5.3.4
   Allantoate + H2O ⇌ (-)-Ureidoglycolate + Urea  (cytosol)

2. Phosphoribosylpyrophosphate synthetase (PRPPS), EC 2.7.6.1
   ATP + Alpha-D-Ribose 5-phosphate ⇌ AMP + H+ + 5-Phospho-alpha-D-ribose 1-diphosphate  (cytosol)
   Genes: WP_015210981.1

3. ATP phosphoribosyltransferase (ATPPRT), EC 2.4.2.17
   ATP + 5-Phospho-alpha-D-ribose 1-diphosphate → Diphosphate + 1-(5-Phosphoribosyl)-ATP  (cytosol)
   Genes: WP_015206613.1

4. Phosphoribosyl-ATP pyrophosphatase (PRATPP), EC 3.6.1.31
   H2O + 1-(5-Phosphoribosyl)-ATP → H+ + Diphosphate + 1-(5-Phosphoribosyl)-AMP  (cytosol)
   Genes: WP_015206649.1

5. Phosphoribosyl-AMP cyclohydrolase (PRAMPC), EC 3.5.4.19
   H2O + 1-(5-Phosphoribosyl)-AMP → 1-(5-Phosphoribosyl)-5-[(5-phosphoribosylamino)methylideneamino]imidazole-4-carboxamide  (cytosol)
   Genes: WP_015206649.1

6. 1-(5-phosphoribosyl)-5-[(5-phosphoribosylamino)methylideneamino)imidazole-4-carboxamide isomerase (PRMICI), EC 5.3.1.16
   1-(5-Phosphoribosyl)-5-[(5-phosphoribosylamino)methylideneamino]imidazole-4-carboxamide ⇌ 5-[(5-phospho-1-deoxyribulos-1-ylamino)methylideneamino]-1-(5-phosphoribosyl)imidazole-4-carboxamide  (cytosol)
   Genes: WP_015208943.1

7. Imidazole-glycerol-3-phosphate synthase (IG3PS), EC 4.1.3.-
   L-Glutamine + 5-[(5-phospho-1-deoxyribulos-1-ylamino)methylideneamino]-1-(5-phosphoribosyl)imidazole-4-carboxamide → 5-Amino-1-(5-Phospho-D-ribosyl)imidazole-4-carboxamide + D-erythro-1-(Imidazol-4-yl)glycerol 3-phosphate + L-Glutamate + H+  (cytosol)
   Genes: WP_015207124.1 or WP_015209799.1

8. Imidazoleglycerol-phosphate dehydratase (IGPDH), EC 4.2.1.19
   D-erythro-1-(Imidazol-4-yl)glycerol 3-phosphate → H2O + 3-(Imidazol-4-yl)-2-oxopropyl phosphate  (cytosol)
   Genes: WP_085960790.1

9. Histidinol-phosphate transaminase (HSTPT), EC 2.6.1.9
   L-Glutamate + 3-(Imidazol-4-yl)-2-oxopropyl phosphate → 2-Oxoglutarate + L-Histidinol phosphate  (cytosol)
   Genes: WP_015205826.1

10. Histidinol-phosphatase (HISTP), EC 3.1.3.15
   H2O + L-Histidinol phosphate → L-Histidinol + Phosphate  (cytosol)
   Genes: WP_015206934.1

11. Histidinol dehydrogenase (HISTD), EC 1.1.1.23
   H2O + L-Histidinol + 2 NAD+ → 3 H+ + L-Histidine + 2 NADH  (cytosol)
   Genes: WP_015210517.1

Genes: WP_015206613.1, WP_015210517.1, WP_015206934.1, WP_015205826.1, WP_015207124.1, WP_015209799.1, WP_085960790.1, WP_015206649.1, WP_015208943.1, WP_015210981.1